Clusters of the STRING functional association network
Organism: Brachypodium distachyon

Structural constituent of nuclear pore: A0A0Q3EMK0, LOC100830829, LOC100837705, A0A2K2CIF0, I1H272_BRADI, I1H5H5_BRADI, I1H7X7_BRADI, I1HD12_BRADI, I1HPH4_BRADI, I1HRH4_BRADI, I1IUS6_BRADI
Mixed, incl. Nuclear pore inner ring, and Protein localization to nuclear envelope: LOC100830829, LOC100837705, I1H272_BRADI, I1H5H5_BRADI, I1IUS6_BRADI
Mixed, incl. Ribosomal_L19e, and Ribosomal_L31e: I1GR71_BRADI, I1HKB6_BRADI, I1HZ20_BRADI, I1I8W0_BRADI, I1ID88_BRADI, I1J2V0_BRADI
Nucleoporin autopeptidase, and Transcription-dependent tethering of RNA polymerase II gene DNA at nuclear periphery: LOC100833671, I1H968_BRADI, I1HDA6_BRADI, I1HPR8_BRADI, I1IGC0_BRADI, I1INY1_BRADI
Nucleocytoplasmic carrier activity, and Importin repeat 6: LOC100825040, LOC100842736, A0A0Q3GNG3, A0A0Q3JR81, LOC100836087, A0A2K2D6R5, I1GPA6_BRADI, I1GQV4_BRADI, I1GSF1_BRADI, I1GT38_BRADI, I1GX63_BRADI, I1GXL1_BRADI, I1H6I6_BRADI, I1HB21_BRADI, I1HDY9_BRADI, I1HF94_BRADI, I1HG62_BRADI, I1HLL9_BRADI, I1IB58_BRADI, I1IG42_BRADI, I1IT83_BRADI
Nucleocytoplasmic carrier activity, and Ran GTPase: LOC100825040, LOC100842736, A0A0Q3GNG3, A0A0Q3JR81, A0A2K2D6R5, I1GSF1_BRADI, I1GX63_BRADI, I1GXL1_BRADI, I1H6I6_BRADI, I1HB21_BRADI, I1HDY9_BRADI, I1HF94_BRADI, I1HG62_BRADI, I1HLL9_BRADI, I1IB58_BRADI, I1IG42_BRADI
Nuclear import signal receptor activity: A0A2K2D6R5, I1GX63_BRADI, I1H6I6_BRADI, I1HB21_BRADI, I1IG42_BRADI
Exportin 1-like protein, and Ran GTPase: A0A0Q3GNG3, I1GSF1_BRADI, I1GXL1_BRADI, I1HF94_BRADI, I1HG62_BRADI
Nuclear polyadenylated RNA-binding protein Nab2/ZC3H14, and Importin beta family: LOC100844096, I1I4K8_BRADI, I1IK00_BRADI, I1IYR7_BRADI, I1J3L1_BRADI, I1J3T6_BRADI
Mixed, incl. Nucleoporin p58/p45/NUP49, and Nup133 N terminal like: LOC100841579, LOC100824238, LOC100835393, LOC100840866, I1H7V7_BRADI, I1I2F1_BRADI
SUMOylation of transcription factors, and deSUMOylase activity: LOC100825860, A0A0Q3GK59, LOC100846799, A0A0Q3GWK8, A0A0Q3GX22, A0A0Q3H670, LOC100822725, LOC104583742, A0A0Q3IZV4, A0A0Q3JCB5, A0A0Q3KUQ0, A0A0Q3L8T1, LOC100823183, LOC100844273, A0A0Q3NE89, LOC100827430, LOC100822905, A0A2K2CJ64, A0A2K2CPG6, A0A2K2CQE9, A0A2K2CY65, LOC104584197, A0A2K2D912, A0A2K2DHY1, A0A2K2DKT6, I1GLQ8_BRADI, I1GR91_BRADI, I1GSW3_BRADI, I1GT45_BRADI, I1GTU1_BRADI, I1H5L2_BRADI, I1H8V4_BRADI, I1HAC9_BRADI, I1HEB4_BRADI, I1HH82_BRADI, I1HMK4_BRADI, I1HTG1_BRADI, I1HUL5_BRADI, I1HUL9_BRADI, I1I1J8_BRADI, I1I5P9_BRADI, I1I8C2_BRADI, I1ILN8_BRADI, I1INW6_BRADI, I1IRJ1_BRADI, I1IU91_BRADI, I1IZI6_BRADI, I1J0W6_BRADI
Mixed, incl. SUMOylation of transcription factors, and DNA topological change: LOC100825860, A0A0Q3GK59, LOC100846799, A0A0Q3GX22, A0A0Q3H670, LOC100822725, LOC104583742, A0A0Q3IZV4, A0A0Q3JCB5, A0A0Q3KUQ0, A0A0Q3L8T1, LOC100823183, LOC100844273, A0A0Q3NE89, LOC100827430, LOC100822905, A0A2K2CJ64, A0A2K2CPG6, A0A2K2CQE9, A0A2K2DHY1, A0A2K2DKT6, I1GLQ8_BRADI, I1GR91_BRADI, I1GSW3_BRADI, I1GT45_BRADI, I1GTU1_BRADI, I1H5L2_BRADI, I1H8V4_BRADI, I1HAC9_BRADI, I1HEB4_BRADI, I1HH82_BRADI, I1HMK4_BRADI, I1HTG1_BRADI, I1HUL5_BRADI, I1HUL9_BRADI, I1I1J8_BRADI, I1I5P9_BRADI, I1I8C2_BRADI, I1ILN8_BRADI, I1INW6_BRADI, I1IRJ1_BRADI, I1IU91_BRADI, I1J0W6_BRADI
SUMOylation of transcription factors, and DNA topological change: LOC100825860, A0A0Q3GK59, LOC100846799, A0A0Q3GX22, A0A0Q3H670, LOC100822725, A0A0Q3JCB5, A0A0Q3KUQ0, A0A0Q3L8T1, LOC100844273, A0A0Q3NE89, LOC100827430, LOC100822905, A0A2K2CJ64, A0A2K2CPG6, A0A2K2CQE9, A0A2K2DHY1, A0A2K2DKT6, I1GLQ8_BRADI, I1GR91_BRADI, I1GSW3_BRADI, I1GT45_BRADI, I1GTU1_BRADI, I1H5L2_BRADI, I1H8V4_BRADI, I1HAC9_BRADI, I1HEB4_BRADI, I1HH82_BRADI, I1HMK4_BRADI, I1HTG1_BRADI, I1HUL5_BRADI, I1I1J8_BRADI, I1I5P9_BRADI, I1I8C2_BRADI, I1ILN8_BRADI, I1INW6_BRADI, I1IU91_BRADI, I1J0W6_BRADI
SUMOylation of transcription factors, and DNA topological change: LOC100825860, A0A0Q3GK59, LOC100846799, A0A0Q3GX22, A0A0Q3H670, LOC100822725, A0A0Q3JCB5, LOC100844273, A0A0Q3NE89, LOC100822905, A0A2K2CJ64, A0A2K2CQE9, A0A2K2DHY1, A0A2K2DKT6, I1GLQ8_BRADI, I1GSW3_BRADI, I1GT45_BRADI, I1GTU1_BRADI, I1H8V4_BRADI, I1HAC9_BRADI, I1HEB4_BRADI, I1HH82_BRADI, I1HMK4_BRADI, I1HTG1_BRADI, I1HUL5_BRADI, I1I1J8_BRADI, I1I5P9_BRADI, I1I8C2_BRADI, I1ILN8_BRADI, I1INW6_BRADI, I1IU91_BRADI, I1J0W6_BRADI
SUMOylation of transcription factors: LOC100825860, LOC100846799, A0A0Q3GX22, LOC100822725, A0A0Q3JCB5, A0A0Q3NE89, LOC100822905, A0A2K2CQE9, A0A2K2DHY1, A0A2K2DKT6, I1GSW3_BRADI, I1GT45_BRADI, I1H8V4_BRADI, I1HAC9_BRADI, I1HH82_BRADI, I1HMK4_BRADI, I1HTG1_BRADI, I1HUL5_BRADI, I1I1J8_BRADI, I1I5P9_BRADI, I1ILN8_BRADI, I1J0W6_BRADI
Protein sumoylation: LOC100825860, LOC100822725, A0A0Q3NE89, LOC100822905, A0A2K2CQE9, A0A2K2DKT6, I1GSW3_BRADI, I1GT45_BRADI, I1H8V4_BRADI, I1HAC9_BRADI, I1HH82_BRADI, I1HTG1_BRADI, I1HUL5_BRADI, I1I5P9_BRADI, I1ILN8_BRADI, I1J0W6_BRADI
Protein sumoylation: A0A0Q3NE89, LOC100822905, I1GSW3_BRADI, I1GT45_BRADI, I1HAC9_BRADI, I1HTG1_BRADI, I1HUL5_BRADI, I1I5P9_BRADI, I1ILN8_BRADI, I1J0W6_BRADI
SUMO conjugating enzyme activity, and Rad60/SUMO-like domain: LOC100822905, I1HAC9_BRADI, I1HTG1_BRADI, I1HUL5_BRADI, I1J0W6_BRADI
Mixed, incl. DNA topoisomerase I, DNA binding, eukaryotic-type, and DNA topoisomerase, type IIA-like domain superfamily: A0A0Q3GK59, A0A2K2CJ64, I1GLQ8_BRADI, I1GTU1_BRADI, I1HEB4_BRADI, I1I8C2_BRADI, I1IU91_BRADI
deSUMOylase activity, and RNA exonuclease 4, DEDDh 3-5 exonuclease domain: LOC112271848, A0A0Q3GRN8, LOC100845247, LOC112271480, A0A0Q3IB76, A0A0Q3L781, A0A0Q3LY69, LOC100831838, A0A0Q3PJT5, LOC100825094, A0A0Q3S104, A0A2K2CMH3, LOC104582639, LOC104583214, A0A2K2DEU4, A0A2K2DPR6, A0A2K2DQ00, A0A2K2DUR9, I1HB64_BRADI, I1HCR5_BRADI, I1HP74_BRADI, I1HR64_BRADI, I1I2K8_BRADI, I1I6S4_BRADI, I1IB37_BRADI, I1ID31_BRADI, I1IYM6_BRADI
deSUMOylase activity, and RNA exonuclease 4, DEDDh 3-5 exonuclease domain: LOC112271848, A0A0Q3GRN8, LOC100845247, LOC112271480, A0A0Q3IB76, A0A0Q3L781, LOC100831838, A0A0Q3PJT5, A0A2K2CMH3, LOC104582639, A0A2K2DEU4, A0A2K2DPR6, A0A2K2DQ00, A0A2K2DUR9, I1HB64_BRADI, I1HCR5_BRADI, I1HR64_BRADI, I1I2K8_BRADI, I1I6S4_BRADI, I1IB37_BRADI, I1ID31_BRADI, I1IYM6_BRADI
Mixed, incl. RNA exonuclease 4, DEDDh 3-5 exonuclease domain, and deSUMOylase activity: A0A0Q3GRN8, LOC112271480, A0A0Q3IB76, A0A0Q3L781, LOC100831838, A0A0Q3PJT5, A0A2K2DEU4, A0A2K2DPR6, A0A2K2DQ00, I1HB64_BRADI, I1HCR5_BRADI, I1HR64_BRADI, I1I2K8_BRADI, I1I6S4_BRADI, I1IB37_BRADI, I1ID31_BRADI, I1IYM6_BRADI
Mixed, incl. RNA exonuclease 4, DEDDh 3-5 exonuclease domain, and Rix1 complex: A0A0Q3GRN8, A0A0Q3L781, LOC100831838, A0A2K2DQ00, I1HB64_BRADI, I1HCR5_BRADI, I1HR64_BRADI, I1I2K8_BRADI, I1I6S4_BRADI, I1IB37_BRADI, I1ID31_BRADI, I1IYM6_BRADI
Mixed, incl. Rix1 complex, and Cleavage in ITS2 between 5.8S rRNA and LSU-rRNA of tricistronic rRNA transcript (SSU-rRNA, 5.8S rRNA, LSU-rRNA): LOC100831838, A0A2K2DQ00, I1HCR5_BRADI, I1HR64_BRADI, I1I2K8_BRADI, I1IB37_BRADI, I1IYM6_BRADI
SUN domain-containing protein 1-5, and Short-chain dehydrogenase/reductase, conserved site: LOC100838227, LOC100839980, I1HEA8_BRADI, I1HLY3_BRADI, I1IM32_BRADI, I1IX56_BRADI
Mixed, incl. G-protein beta WD-40 repeat, and Cul4-RING E3 ubiquitin ligase complex: LOC100840268, A0A0Q3ELU4, A0A0Q3FDE1, LOC100845914, A0A0Q3GRB5, A0A0Q3H7G6, LOC100844162, LOC100834359, A0A0Q3JY75, LOC100830293, LOC100824971, LOC100842788, A0A0Q3MGC0, A0A0Q3NCT7, LOC100829527, A0A0Q3P5Y3, A0A0Q3PBG4, A0A0Q3R5B0, A0A2K2CPR5, A0A2K2CPT1, A0A2K2CR10, LOC100845414, A0A2K2DH32, I1GKI2_BRADI, I1GNI2_BRADI, I1GT77_BRADI, I1GXL3_BRADI, I1GY01_BRADI, I1GZR3_BRADI, I1H0L7_BRADI, I1H2Z7_BRADI, I1H491_BRADI, I1HAJ0_BRADI, I1HB85_BRADI, I1HCK3_BRADI, I1HFF3_BRADI, I1HHX5_BRADI, I1HJI2_BRADI, I1HXF9_BRADI, I1I5Y7_BRADI, I1I6X9_BRADI, I1I8A2_BRADI, I1IBY5_BRADI, I1ICL0_BRADI, I1IEE8_BRADI, I1IEY6_BRADI, I1IF85_BRADI, I1IHP2_BRADI, I1IJL2_BRADI, I1IVU8_BRADI, I1IXM1_BRADI, I1IYX4_BRADI, I1J0P8_BRADI, I1J1S1_BRADI, I1J1Z6_BRADI, I1J3D8_BRADI, I1J3T1_BRADI
Mixed, incl. G-protein beta WD-40 repeat, and Cul4-RING E3 ubiquitin ligase complex: LOC100840268, A0A0Q3ELU4, A0A0Q3FDE1, LOC100845914, A0A0Q3H7G6, LOC100844162, LOC100834359, A0A0Q3JY75, LOC100824971, LOC100842788, A0A0Q3MGC0, A0A0Q3NCT7, LOC100829527, A0A0Q3P5Y3, A0A0Q3PBG4, A0A0Q3R5B0, A0A2K2CPR5, A0A2K2DH32, I1GKI2_BRADI, I1GNI2_BRADI, I1GT77_BRADI, I1GXL3_BRADI, I1GY01_BRADI, I1GZR3_BRADI, I1H0L7_BRADI, I1H2Z7_BRADI, I1H491_BRADI, I1HAJ0_BRADI, I1HB85_BRADI, I1HCK3_BRADI, I1HFF3_BRADI, I1HHX5_BRADI, I1HJI2_BRADI, I1HXF9_BRADI, I1I5Y7_BRADI, I1I6X9_BRADI, I1I8A2_BRADI, I1IBY5_BRADI, I1ICL0_BRADI, I1IEE8_BRADI, I1IEY6_BRADI, I1IF85_BRADI, I1IHP2_BRADI, I1IJL2_BRADI, I1IVU8_BRADI, I1IXM1_BRADI, I1IYX4_BRADI, I1J0P8_BRADI, I1J1S1_BRADI, I1J1Z6_BRADI, I1J3D8_BRADI, I1J3T1_BRADI
Mixed, incl. WD repeat-containing protein WDR44/Dgr2, and Protein JINGUBANG-like: LOC100840268, LOC100845914, A0A0Q3H7G6, LOC100834359, A0A0Q3JY75, LOC100824971, LOC100842788, A0A0Q3MGC0, A0A0Q3NCT7, LOC100829527, A0A0Q3P5Y3, A0A0Q3PBG4, A0A0Q3R5B0, A0A2K2CPR5, A0A2K2DH32, I1GKI2_BRADI, I1GNI2_BRADI, I1GT77_BRADI, I1GXL3_BRADI, I1H0L7_BRADI, I1H2Z7_BRADI, I1HAJ0_BRADI, I1HCK3_BRADI, I1HHX5_BRADI, I1HXF9_BRADI, I1I5Y7_BRADI, I1I6X9_BRADI, I1I8A2_BRADI, I1IBY5_BRADI, I1ICL0_BRADI, I1IEE8_BRADI, I1IEY6_BRADI, I1IHP2_BRADI, I1IJL2_BRADI, I1IVU8_BRADI, I1IXM1_BRADI, I1IYX4_BRADI, I1J0P8_BRADI, I1J1S1_BRADI, I1J3D8_BRADI
Mixed, incl. WD repeat-containing protein WDR44/Dgr2, and Protein JINGUBANG-like: LOC100840268, LOC100845914, A0A0Q3H7G6, LOC100834359, A0A0Q3JY75, LOC100824971, LOC100842788, A0A0Q3MGC0, A0A0Q3NCT7, LOC100829527, A0A0Q3P5Y3, A0A0Q3R5B0, A0A2K2CPR5, A0A2K2DH32, I1GKI2_BRADI, I1GNI2_BRADI, I1GT77_BRADI, I1GXL3_BRADI, I1H0L7_BRADI, I1HAJ0_BRADI, I1HCK3_BRADI, I1HXF9_BRADI, I1I5Y7_BRADI, I1I6X9_BRADI, I1I8A2_BRADI, I1IBY5_BRADI, I1ICL0_BRADI, I1IEE8_BRADI, I1IJL2_BRADI, I1IVU8_BRADI, I1IXM1_BRADI, I1IYX4_BRADI, I1J0P8_BRADI, I1J1S1_BRADI, I1J3D8_BRADI
Mixed, incl. WD repeat-containing protein WDR44/Dgr2, and Protein JINGUBANG-like: LOC100840268, LOC100845914, A0A0Q3H7G6, LOC100834359, A0A0Q3JY75, LOC100824971, LOC100842788, A0A0Q3NCT7, LOC100829527, A0A0Q3P5Y3, A0A0Q3R5B0, A0A2K2CPR5, A0A2K2DH32, I1GKI2_BRADI, I1GNI2_BRADI, I1GT77_BRADI, I1GXL3_BRADI, I1HAJ0_BRADI, I1HCK3_BRADI, I1HXF9_BRADI, I1I5Y7_BRADI, I1I6X9_BRADI, I1IBY5_BRADI, I1ICL0_BRADI, I1IEE8_BRADI, I1IJL2_BRADI, I1IXM1_BRADI, I1IYX4_BRADI, I1J0P8_BRADI, I1J3D8_BRADI
Mixed, incl. Protein JINGUBANG-like, and WD repeat-containing protein WDR44/Dgr2: LOC100840268, LOC100845914, LOC100834359, A0A0Q3JY75, LOC100824971, A0A0Q3NCT7, LOC100829527, A0A0Q3P5Y3, A0A0Q3R5B0, A0A2K2DH32, I1GKI2_BRADI, I1GNI2_BRADI, I1GT77_BRADI, I1GXL3_BRADI, I1HAJ0_BRADI, I1HCK3_BRADI, I1HXF9_BRADI, I1I5Y7_BRADI, I1I6X9_BRADI, I1ICL0_BRADI, I1IJL2_BRADI, I1IXM1_BRADI, I1IYX4_BRADI, I1J0P8_BRADI
Mixed, incl. Protein JINGUBANG-like, and Response to silver ion: LOC100840268, LOC100845914, LOC100834359, A0A0Q3JY75, LOC100824971, A0A0Q3NCT7, LOC100829527, A0A0Q3P5Y3, A0A0Q3R5B0, I1GKI2_BRADI, I1GT77_BRADI, I1GXL3_BRADI, I1HAJ0_BRADI, I1HCK3_BRADI, I1ICL0_BRADI, I1J0P8_BRADI
Mixed, incl. Response to silver ion, and Protein JINGUBANG-like: LOC100845914, LOC100834359, LOC100824971, A0A0Q3P5Y3, A0A0Q3R5B0, I1GKI2_BRADI, I1GXL3_BRADI, I1HAJ0_BRADI
Mixed, incl. Heparin binding, and WD repeat-containing protein 86-like: LOC100840268, A0A0Q3NCT7, I1HCK3_BRADI, I1ICL0_BRADI, I1J0P8_BRADI
Regulation of wax biosynthetic process, and Protein JINGUBANG-like: A0A2K2DH32, I1HXF9_BRADI, I1I5Y7_BRADI, I1IJL2_BRADI, I1IYX4_BRADI
Universal stress protein A family: A0A0Q3PBG4, I1H2Z7_BRADI, I1HHX5_BRADI, I1IEY6_BRADI, I1IHP2_BRADI
Mixed, incl. Det1 complexing ubiquitin ligase, and PPPDE peptidase domain: A0A0Q3ELU4, LOC100844162, I1GY01_BRADI, I1HFF3_BRADI, I1HJI2_BRADI
Protein NO VEIN, C-terminal, and Domain of unknown function DUF547: A0A0Q3GRB5, LOC100830293, A0A2K2CPT1, A0A2K2CR10, LOC100845414
Mixed, incl. Xyloglucan endotransglucosylase/hydrolase, and SAGA-type complex: LOC112269397, A0A0Q3ELR3, A0A0Q3GWI5, A0A0Q3H9G7, A0A0Q3HMH1, A0A0Q3INY1, A0A0Q3IUM5, LOC100845857, LOC100825285, A0A0Q3N443, A0A0Q3N895, LOC100826720, A0A2K2CMZ2, LOC100829937, A0A2K2CRK2, LOC100823887, A0A2K2D4H0, A0A2K2DDS1, A0A2K2DID6, I1GKP4_BRADI, I1GM21_BRADI, I1GN91_BRADI, I1GRG3_BRADI, I1GRI2_BRADI, I1GRI7_BRADI, I1GRS0_BRADI, I1GWJ8_BRADI, I1GWJ9_BRADI, I1GWK1_BRADI, I1GZR8_BRADI, I1H7L7_BRADI, I1H9L7_BRADI, I1HBG3_BRADI, I1HTK2_BRADI, I1HUM9_BRADI, I1HVV4_BRADI, I1HWW7_BRADI, I1I259_BRADI, I1I273_BRADI, I1I368_BRADI, I1I405_BRADI, I1I6X4_BRADI, I1ICI6_BRADI, I1ICI7_BRADI, I1ICU4_BRADI, I1IH54_BRADI, I1IH55_BRADI, I1IIP6_BRADI, I1IPY1_BRADI, I1IXL5_BRADI, I1J1F9_BRADI, I1J1G0_BRADI, I1J1G2_BRADI, I1J1G3_BRADI, I1J2K3_BRADI
Mixed, incl. Xyloglucan endotransglucosylase/hydrolase, and SAGA-type complex: LOC112269397, A0A0Q3GWI5, A0A0Q3H9G7, A0A0Q3HMH1, A0A0Q3INY1, A0A0Q3IUM5, LOC100845857, LOC100825285, A0A0Q3N443, A0A0Q3N895, LOC100826720, A0A2K2CMZ2, LOC100829937, A0A2K2CRK2, LOC100823887, A0A2K2D4H0, A0A2K2DID6, I1GKP4_BRADI, I1GM21_BRADI, I1GN91_BRADI, I1GRG3_BRADI, I1GRI2_BRADI, I1GRS0_BRADI, I1GWJ8_BRADI, I1GWJ9_BRADI, I1GWK1_BRADI, I1GZR8_BRADI, I1H7L7_BRADI, I1H9L7_BRADI, I1HBG3_BRADI, I1HTK2_BRADI, I1HUM9_BRADI, I1HVV4_BRADI, I1HWW7_BRADI, I1I259_BRADI, I1I273_BRADI, I1I405_BRADI, I1I6X4_BRADI, I1ICI6_BRADI, I1ICI7_BRADI, I1ICU4_BRADI, I1IH54_BRADI, I1IH55_BRADI, I1IIP6_BRADI, I1IXL5_BRADI, I1J1G0_BRADI, I1J1G2_BRADI, I1J1G3_BRADI, I1J2K3_BRADI
